A KEGG organism pathway
Organism: Methanospirillum lacunae (Prokaryotes > Archaea > Methanobacteriota > Methanospirillum)
Genes are placed on KEGG's reference pathway by orthology. The organism may not use every step.
Only part of this genome's gene assignments is listed here.

Genes:
  ACKUB0_11030: CDC48 family AAA ATPase [K13525]

Name of this pathway: Protein processing in endoplasmic reticulum - Methanospirillum lacunae
KEGG pathway mlaa04141
Class: Genetic Information Processing > Folding, sorting and degradation

The endoplasmic reticulum (ER) is a subcellular organelle where proteins are folded with the help of lumenal chaperones. Newly synthesized peptides enter the ER via the sec61 pore and are glycosylated. Correctly folded proteins are packaged into transport vesicles that shuttle them to the Golgi complex. Misfolded proteins are retained within the ER lumen in complex with molecular chaperones. Proteins that are terminally misfolded bind to BiP and are directed toward degradation through the proteasome in a process called ER-associated degradation (ERAD). Accumulation of misfolded proteins in the ER causes ER stress and activates a signaling pathway called the unfolded protein response (UPR). In certain severe situations, however, the protective mechanisms activated by the UPR are not sufficient to restore normal ER function and cells die by apoptosis.
